ABC transporters - Chloracidobacterium thermophilum
KEGG pathway ctm02010
Organism: Chloracidobacterium thermophilum (Prokaryotes > Bacteria > Acidobacteriota > Chloracidobacterium)
Projected from a reference pathway through KEGG orthologs, so not all of it need apply to this organism.
Class: Environmental Information Processing > Membrane transport

[Interactions and regulation (reference wiring, genes placed by orthology)]
  Orthophosphate is linked to the complex of Cabther_A0605 [pstB] + Cabther_A0604 [pstA] + Cabther_A0603 [pstC] + Cabther_A0602 [pstS] (relation type not given).
  Lipopolysaccharide is linked to the complex of Cabther_A0807 [wzt]/Cabther_A1606 [wzt] + Cabther_B0611 [wzm]/Cabther_A1605 [wzm] (relation type not given).
  Sodium cation is linked to the complex of Cabther_A1883 [natA] + Cabther_A1884 [natB] (relation type not given).
  Spermidine/Putrescine is linked to the complex of Cabther_A1496 [potA] + Cabther_A0591 [potB] + Cabther_A1807 [potD] (relation type not given).
  Lipoprotein is linked to the complex of Cabther_A2171 [lolD]/Cabther_A2093 [lolD] + Cabther_A0178 [lolC_E_F] (relation type not given).
  Lipopolysaccharide is linked to the complex of Cabther_A1388 [lptB] + Cabther_A1772 [lptF] (relation type not given).
  Betaine/Choline/L-Proline is linked to the complex of Cabther_B0324 [opuA] + Cabther_B0323 [opuC] (relation type not given).
  L-Valine/L-Leucine/L-Isoleucine is linked to the complex of Cabther_A0416 [livF] + Cabther_A0414 [livG] + Cabther_B0208 [livM] + Cabther_B0693 [livH] + Cabther_A0310 [livK] (relation type not given).
  Phospholipid is linked to the complex of Cabther_A1792 [mlaF] + Cabther_A1793 [mlaE] + Cabther_A1791 [mlaD]/Cabther_A0319 [mlaD] (relation type not given).
  Adenosine/Inosine/Uridine is linked to the complex of Cabther_A1331 [bmpA]/Cabther_A1690 [bmpA] + Cabther_A0703 [nupC]/Cabther_A2111 [nupC] + Cabther_A1706 [nupA]/Cabther_A1689 [nupA] + Cabther_A1443 [nupB]/Cabther_A1688 [nupB] (relation type not given).

[Genes]
  Cabther_A1807: Spermidine/putrescine-binding periplasmic protein [K11069]
  Cabther_A0591: ABC-type spermidine/putrescine transport system, permease component I [K11071]
  Cabther_A1496: spermidine/putrescine ABC transporter ATP-binding subunit [K11072; EC 7.6.2.11]
  Cabther_B0323: Periplasmic glycine betaine/choline-binding (lipo)protein of an ABC-type transport system (osmoprotectant binding protein) [K05845]
  Cabther_B0324: ABC-type proline/glycine betaine transport systems, ATPase component [K05847; EC 7.6.2.9]
  Cabther_A1791: ABC-type transport system involved in resistance to organic solvents, periplasmic component [K02067]
  Cabther_A0319: ABC-type transport system involved in resistance to organic solvents, periplasmic component [K02067]
  Cabther_A1793: conserved hypothetical integral membrane protein [K02066]
  Cabther_A1792: ABC-type transport system involved in resistance to organic solvents, ATPase component [K02065]
  Cabther_A1331: nucleoside-binding protein [K07335]
  Cabther_A1690: putative ABC-type transport system, periplasmic component/surface lipoprotein [K07335]
  Cabther_A1443: ABC-type uncharacterized transport system, permease component [K23535]
  Cabther_A1688: ABC-type uncharacterized transport system, permease component [K23535]
  Cabther_A0703: nucleoside ABC transporter membrane protein [K23536]
  Cabther_A2111: putative ABC-type transport system, permease component [K23536]
  Cabther_A1706: nucleoside ABC transporter ATP-binding protein [K23537]
  Cabther_A1689: ABC-type uncharacterized transport systems, ATPase component [K23537]
  Cabther_A0602: phosphate ABC transporter substrate-binding protein, PhoT family [K02040]
  Cabther_A0603: phosphate ABC transporter membrane protein 1, PhoT family [K02037]
  Cabther_A0604: phosphate ABC transporter membrane protein 2, PhoT family [K02038]
  Cabther_A0605: phosphate ABC transporter ATP-binding protein, PhoT family [K02036; EC 7.3.2.1]
  Cabther_A0310: amino acid/amide ABC transporter substrate-binding protein, HAAT family [K01999]
  Cabther_B0693: amino acid/amide ABC transporter membrane protein 1, HAAT family [K01997]
  Cabther_B0208: ABC-type branched-chain amino acid transport system, permease component [K01998]
  Cabther_A0414: amino acid/amide ABC transporter ATP-binding protein 1, HAAT family [K01995]
  Cabther_A0416: amino acid/amide ABC transporter ATP-binding protein 2, HAAT family [K01996]
  Cabther_B0611: ABC-type polysaccharide/polyol phosphate export systems, permease component [K09690]
  Cabther_A1605: ABC-type polysaccharide/polyol phosphate export systems, permease component [K09690]
  Cabther_A0807: ABC-type polysaccharide/polyol phosphate transport system, ATPase component [K09691; EC 7.5.2.14]
  Cabther_A1606: ABC-type polysaccharide/polyol phosphate transport system, ATPase component [K09691; EC 7.5.2.14]
  Cabther_A1884: ABC-type Na+ efflux pump, permease component [K09696]
  Cabther_A1883: ABC-type Na+ transport system, ATPase component [K09697; EC 7.2.2.4]
  Cabther_A0178: ABC-type transport system, involved in lipoprotein release, permease component [K09808]
  Cabther_A2171: ABC-type antimicrobial peptide transport system, ATPase component [K09810; EC 7.6.2.-]
  Cabther_A2093: ABC-type antimicrobial peptide transport system, ATPase component [K09810; EC 7.6.2.-]
  Cabther_A1772: putative permease [K07091]
  Cabther_A1388: ABC-type (unclassified) transport system, ATPase component [K06861; EC 7.5.2.5]
  Cabther_A1421: ABC-type multidrug transport system, ATPase and permease components [K11085; EC 7.5.2.6]
  Cabther_A1651: ABC-type multidrug transport system, ATPase and permease components [K11085; EC 7.5.2.6]
  Cabther_A1970: ABC-type multidrug transport system, ATPase and permease components [K18889]
  Cabther_B0518: ABC-type multidrug transport system, ATPase and permease components [K18890]
